Tetrahydrofolate biosynthesis in Sphingomonas panacisoli

Class: Cofactor biosynthesis. Proteins placed by automatic annotation (unreviewed entries).

Sub-pathway: 5,6,7,8-tetrahydrofolate from 7,8-dihydrofolate
Step 1 of 1: dihydrofolate reductase (EC 1.5.1.3). Genes: FPZ24_12460 (A0A5B8LKT9)
  (6S)-5,6,7,8-tetrahydrofolate + NADP(+) = 7,8-dihydrofolate + NADPH + H(+) [RHEA:15009]

Not placed at a step:
Other members. Genes: folK (FPZ24_16250, A0A5B8LKT4)
